Chorismate biosynthesis in Candidatus Electronema aureum

Class: Metabolic intermediate biosynthesis. Proteins placed by automatic annotation (unreviewed entries).

Sub-pathway: chorismate from D-erythrose 4-phosphate and phosphoenolpyruvate
Step 2 of 7: 3-dehydroquinate synthase (EC 4.2.3.4). Genes: aroB (CDV28_15012, A0A521FYS3)
  7-phospho-2-dehydro-3-deoxy-D-arabino-heptonate = 3-dehydroquinate + phosphate [RHEA:21968]
Step 3 of 7: 3-dehydroquinate dehydratase (EC 4.2.1.10). Genes: aroD (CDV28_1344, A0A521FZL9)
  3-dehydroquinate = 3-dehydroshikimate + H2O [RHEA:21096]
Step 4 of 7: shikimate dehydrogenase (NADP(+)) (EC 1.1.1.25). Genes: aroE (CDV28_1345, A0A521FZN4)
  shikimate + NADP(+) = 3-dehydroshikimate + NADPH + H(+) [RHEA:17737]
Step 5 of 7: shikimate kinase (EC 2.7.1.71). Genes: aroK (CDV28_1457, A0A521FYY5), aroK (CDV28_12418, A0A521G0G2)
  shikimate + ATP = 3-phosphoshikimate + ADP + H(+) [RHEA:13121]
Step 6 of 7: 3-phosphoshikimate 1-carboxyvinyltransferase (EC 2.5.1.19). Genes: aroA (CDV28_10282, A0A521G4R2)
  3-phosphoshikimate + phosphoenolpyruvate = 5-O-(1-carboxyvinyl)-3-phosphoshikimate + phosphate [RHEA:21256]
Step 7 of 7: chorismate synthase (EC 4.2.3.5). Genes: aroC (CDV28_12420, A0A521G0G7)
  5-O-(1-carboxyvinyl)-3-phosphoshikimate = chorismate + phosphate [RHEA:21020]
